Lipoprotein biosynthesis (signal peptide cleavage) in Psychroflexus aurantiacus

Class: Protein modification. Proteins placed by automatic annotation (unreviewed entries).

Other members. Genes: lspA (G3567_11235, A0A6B3R6G1)
